# Ubiquinone and other terpenoid-quinone biosynthesis - Mycobacterium heckeshornense
KEGG pathway mhek00130
Organism: Mycobacterium heckeshornense (Prokaryotes > Bacteria > Actinomycetota > Mycobacterium)
Projected from a reference pathway through KEGG orthologs, so not all of it need apply to this organism.
Class: Metabolism > Metabolism of cofactors and vitamins

## Menaquinone biosynthesis, chorismate (+ polyprenyl-PP) => menaquinol (module M00116, partly present)
1. Chorismate <=> Isochorismate (R01717, EC 5.4.4.2). Catalysed by isochorismate synthase: menF (JMUB5695_03598).
2. Isochorismate => 2-Succinyl-5-enolpyruvyl-6-hydroxy-3-cyclohexene-1-carboxylate. Isochorismate + 2-Oxoglutarate <=> 2-Succinyl-5-enolpyruvyl-6-hydroxy-3-cyclohexene-1-carboxylate + CO2 (R08165, EC 2.2.1.9). Catalysed by 2-succinyl-5-enolpyruvyl-6-hydroxy-3-cyclohexene-1-carboxylate synthase: menD (JMUB5695_04087).
3. 2-Succinyl-5-enolpyruvyl-6-hydroxy-3-cyclohexene-1-carboxylate => (1R,6R)-6-Hydroxy-2-succinylcyclohexa-2,4-diene-1-carboxylate. Reaction R08166. No gene is listed for this step.
4. (1R,6R)-6-Hydroxy-2-succinylcyclohexa-2,4-diene-1-carboxylate => 2-Succinylbenzoate. 2-Succinylbenzoate + H2O <=> (1R,6R)-6-Hydroxy-2-succinylcyclohexa-2,4-diene-1-carboxylate (R04031, EC 4.2.1.113). Catalysed by o-succinylbenzoate synthase: menC (JMUB5695_04091).
5. 2-Succinylbenzoate => 2-Succinylbenzoyl-CoA. ATP + 2-Succinylbenzoate + CoA <=> AMP + Diphosphate + 2-Succinylbenzoyl-CoA (R04030, EC 6.2.1.26). Catalysed by o-succinylbenzoate---CoA ligase: JMUB5695_04102.
6. 2-Succinylbenzoyl-CoA <=> 1,4-Dihydroxy-2-naphthoyl-CoA. 2-Succinylbenzoyl-CoA <=> 1,4-Dihydroxy-2-naphthoyl-CoA + H2O (R07263, EC 4.1.3.36). Catalysed by naphthoate synthase: menB_3 (JMUB5695_04096).
7. 1,4-Dihydroxy-2-naphthoyl-CoA => 1,4-Dihydroxy-2-naphthoate. 1,4-Dihydroxy-2-naphthoyl-CoA + H2O <=> 1,4-Dihydroxy-2-naphthoate + CoA (R07262, EC 3.1.2.28). Catalysed by 1,4-dihydroxy-2-naphthoyl-CoA hydrolase: JMUB5695_02512.
8. 1,4-Dihydroxy-2-naphthoate + all-trans-Polyprenyl diphosphate => Demethylmenaquinol. all-trans-Polyprenyl diphosphate + 1,4-Dihydroxy-2-naphthoate <=> Demethylmenaquinol + Diphosphate + CO2 (R10757, EC 2.5.1.74). Catalysed by 1,4-dihydroxy-2-naphthoate polyprenyltransferase: menA_2 (JMUB5695_04189), menA_1 (JMUB5695_04114).
9. Demethylmenaquinol => Menaquinol. Demethylmenaquinol + S-Adenosyl-L-methionine <=> Menaquinol + S-Adenosyl-L-homocysteine (R09736, EC 2.1.1.163). Catalysed by demethylmenaquinone methyltransferase / 2-methoxy-6-polyprenyl-1,4-benzoquinol methylase: menG (JMUB5695_04084).

## Further reactions
* 2-Methoxy-6-all-trans-polyprenyl-1,4-benzoquinol => 5-Methoxy-2-methyl-3-(all-trans-polyprenyl)benzene-1,4-diol. S-Adenosyl-L-methionine + 2-Methoxy-6-all-trans-polyprenyl-1,4-benzoquinol <=> S-Adenosyl-L-homocysteine + 5-Methoxy-2-methyl-3-(all-trans-polyprenyl)benzene-1,4-diol (R09737, EC 2.1.1.201). Catalysed by demethylmenaquinone methyltransferase / 2-methoxy-6-polyprenyl-1,4-benzoquinol methylase: menG.
* 2-Polyprenyl-6-methoxy-1,4-benzoquinone + S-Adenosyl-L-methionine <=> 2-Polyprenyl-3-methyl-6-methoxy-1,4-benzoquinone + S-Adenosyl-L-homocysteine (R08774). Catalysed by demethylmenaquinone methyltransferase / 2-methoxy-6-polyprenyl-1,4-benzoquinol methylase: menG.
